# Valine, leucine and isoleucine degradation - Elioraea tepida
KEGG pathway elio00280
Organism: Elioraea tepida (Prokaryotes > Bacteria > Alphaproteobacteria > Elioraea)
Derived from the reference map by orthology, which does not show that the pathway is active here.
Class: Metabolism > Amino acid metabolism

[Leucine degradation, leucine => acetoacetate + acetyl-CoA (module M00036, partly present)]
Step 1: L-Leucine <=> 4-Methyl-2-oxopentanoate. L-Leucine + 2-Oxoglutarate <=> 4-Methyl-2-oxopentanoate + L-Glutamate (R01090, EC 2.6.1.42). Catalysed by branched-chain amino acid aminotransferase: KO353_06560.
Step 2: 4-Methyl-2-oxopentanoate + Enzyme N6-(lipoyl)lysine => [Dihydrolipoyllysine-residue (2-methylpropanoyl)transferase] S-(3-methylbutanoyl)dihydrolipoyllysine. Reaction R07601 then R07602. No gene is listed for this step.
Step 3: [Dihydrolipoyllysine-residue (2-methylpropanoyl)transferase] S-(3-methylbutanoyl)dihydrolipoyllysine => 3-Methylbutanoyl-CoA + Enzyme N6-(dihydrolipoyl)lysine. Reaction R04097. No gene is listed for this step.
Step 4: Enzyme N6-(dihydrolipoyl)lysine => Enzyme N6-(lipoyl)lysine. Enzyme N6-(dihydrolipoyl)lysine + NAD+ <=> Enzyme N6-(lipoyl)lysine + NADH + H+ (R07618, EC 1.8.1.4). Catalysed by dihydrolipoyl dehydrogenase: lpdA (KO353_00795), lpdA (KO353_08140).
Step 5: From the product of step 3: 3-Methylbutanoyl-CoA => 3-Methylcrotonyl-CoA. 3-Methylbutanoyl-CoA + FAD <=> 3-Methylcrotonyl-CoA + FADH2 (R04095, EC 1.3.8.4, 1.3.8.7). Catalysed by acyl-CoA dehydrogenase: KO353_12910; isovaleryl-CoA dehydrogenase: KO353_16090.
Step 6: 3-Methylcrotonyl-CoA => 3-Methylglutaconyl-CoA. ATP + 3-Methylcrotonyl-CoA + HCO3- <=> ADP + Orthophosphate + 3-Methylglutaconyl-CoA (R04138, EC 6.4.1.4). Catalysed by 3-methylcrotonyl-CoA carboxylase alpha subunit: KO353_16100; 3-methylcrotonyl-CoA carboxylase beta subunit: KO353_16095.
Step 7: 3-Methylglutaconyl-CoA <=> (S)-3-Hydroxy-3-methylglutaryl-CoA. (S)-3-Hydroxy-3-methylglutaryl-CoA <=> 3-Methylglutaconyl-CoA + H2O (R02085, EC 4.2.1.18). Catalysed by methylglutaconyl-CoA hydratase: KO353_01080.
Step 8: (S)-3-Hydroxy-3-methylglutaryl-CoA => Acetoacetate. (S)-3-Hydroxy-3-methylglutaryl-CoA <=> Acetyl-CoA + Acetoacetate (R01360, EC 4.1.3.4). Catalysed by hydroxymethylglutaryl-CoA lyase: KO353_07060.

[Further reactions]
* (S)-2-Methylbutanoyl-CoA => 2-Methylbut-2-enoyl-CoA. (S)-2-Methylbutanoyl-CoA + Acceptor <=> 2-Methylbut-2-enoyl-CoA + Reduced acceptor (R03172, EC 1.3.8.1, 1.3.8.7). Catalysed by butyryl-CoA dehydrogenase: KO353_16105; acyl-CoA dehydrogenase: KO353_12910.
* 2-Methylbut-2-enoyl-CoA => (2S,3S)-3-Hydroxy-2-methylbutanoyl-CoA. (2S,3S)-3-Hydroxy-2-methylbutanoyl-CoA <=> 2-Methylbut-2-enoyl-CoA + H2O (R04204, EC 4.2.1.17). Catalysed by enoyl-CoA hydratase: KO353_10575.
* Acetyl-CoA <=> Acetoacetyl-CoA. 2 Acetyl-CoA <=> CoA + Acetoacetyl-CoA (R00238, EC 2.3.1.9). Catalysed by acetyl-CoA C-acetyltransferase: KO353_14455, KO353_10430.
* 2-Methylpropanoyl-CoA => 2-Methylprop-2-enoyl-CoA. 2-Methylpropanoyl-CoA + Acceptor <=> 2-Methylprop-2-enoyl-CoA + Reduced acceptor (R02661, EC 1.3.8.1, 1.3.8.7). Catalysed by butyryl-CoA dehydrogenase: KO353_16105; acyl-CoA dehydrogenase: KO353_12910.
* 2-Methylprop-2-enoyl-CoA => (S)-3-Hydroxyisobutyryl-CoA. 2-Methylprop-2-enoyl-CoA + H2O <=> (S)-3-Hydroxyisobutyryl-CoA (R04224, EC 4.2.1.17). Catalysed by enoyl-CoA hydratase: KO353_10575.
* (S)-3-Hydroxyisobutyrate <=> (S)-Methylmalonate semialdehyde. (S)-3-Hydroxyisobutyrate + NAD+ <=> (S)-Methylmalonate semialdehyde + NADH + H+ (R05066, EC 1.1.1.31). Catalysed by 3-hydroxyisobutyrate dehydrogenase: mmsB (KO353_13330), KO353_02485.
* (S)-Methylmalonate semialdehyde => Methylmalonate. (S)-Methylmalonate semialdehyde + NAD+ + H2O <=> Methylmalonate + NADH + H+ (R03869, EC 1.2.1.3). Catalysed by aldehyde dehydrogenase (NAD+): KO353_02250, KO353_02480.
* 3-Methylcrotonyl-CoA <=> 3-Hydroxyisovaleryl-CoA. 3-Hydroxyisovaleryl-CoA <=> 3-Methylcrotonyl-CoA + H2O (R04137, EC 4.2.1.17). Catalysed by enoyl-CoA hydratase: KO353_10575.
* Acetoacetate => Acetoacetyl-CoA. ATP + Acetoacetate + CoA <=> AMP + Diphosphate + Acetoacetyl-CoA (R01357, EC 6.2.1.16). Catalysed by acetoacetyl-CoA synthetase: KO353_09575.
* L-Valine <=> 3-Methyl-2-oxobutanoic acid. L-Valine + 2-Oxoglutarate <=> 3-Methyl-2-oxobutanoic acid + L-Glutamate (R01214, EC 2.6.1.42). Catalysed by branched-chain amino acid aminotransferase: KO353_06560.
* L-Isoleucine <=> (S)-3-Methyl-2-oxopentanoic acid. L-Isoleucine + 2-Oxoglutarate <=> (S)-3-Methyl-2-oxopentanoic acid + L-Glutamate (R02199, EC 2.6.1.42). Catalysed by branched-chain amino acid aminotransferase: KO353_06560.
* L-3-Aminoisobutanoate <=> (S)-Methylmalonate semialdehyde. L-Alanine + (S)-Methylmalonate semialdehyde <=> Pyruvate + L-3-Aminoisobutanoate (R04187, EC 2.6.1.18). Catalysed by beta-alanine--pyruvate transaminase: KO353_05685.

[Compounds on the reference map, across all species]
Acetyl-CoA; Thiamin diphosphate; Succinyl-CoA; Propanoyl-CoA; L-Leucine; 3-Methyl-2-oxobutanoic acid; Acetoacetate; L-Valine; 4-Methyl-2-oxopentanoate; Acetoacetyl-CoA; 2-Methyl-3-oxopropanoate; (S)-3-Hydroxy-3-methylglutaryl-CoA; L-Isoleucine; 2-Methylpropanoyl-CoA; (S)-3-Methyl-2-oxopentanoic acid; (S)-Methylmalonyl-CoA; (R)-3-Amino-2-methylpropanoate; (R)-Methylmalonyl-CoA; Methylmalonate; 3-Methylbutanoyl-CoA; 3-Methylcrotonyl-CoA; 3-Methylglutaconyl-CoA; L-3-Aminoisobutanoate; 2-Methylacetoacetyl-CoA; 2-Methylbut-2-enoyl-CoA; 2-Methylprop-2-enoyl-CoA; (2S,3S)-3-Hydroxy-2-methylbutanoyl-CoA; Branched chain fatty acid; 3-Hydroxyisovaleryl-CoA; (S)-3-Hydroxyisobutyryl-CoA; (S)-3-Hydroxyisobutyrate; (S)-Methylmalonate semialdehyde; Enzyme N6-(lipoyl)lysine; Enzyme N6-(dihydrolipoyl)lysine; 3-Methyl-1-hydroxybutyl-ThPP; [Dihydrolipoyllysine-residue (2-methylpropanoyl)transferase] S-(3-methylbutanoyl)dihydrolipoyllysine; 2-Methyl-1-hydroxypropyl-ThPP; [Dihydrolipoyllysine-residue (2-methylpropanoyl)transferase] S-(2-methylpropanoyl)dihydrolipoyllysine; 2-Methyl-1-hydroxybutyl-ThPP; [Dihydrolipoyllysine-residue (2-methylpropanoyl)transferase] S-(2-methylbutanoyl)dihydrolipoyllysine; (S)-2-Methylbutanoyl-CoA; 3-Hydroxyisovalerate

[Related pathways]
* Citrate cycle (TCA cycle); Pyrimidine metabolism; Valine, leucine and isoleucine biosynthesis; Propanoate metabolism; Terpenoid backbone biosynthesis
